MapMan bin: Phytohormone action > abscisic acid > perception and signalling > signal transducer (RHA2)
Species: Arabidopsis thaliana
Database: MapMan bin assignment (MapMan store resource 532)
Identifier: 11.1.2.3
Parent bin: Phytohormone action > abscisic acid > perception and signalling

Genes assigned to this bin (2):
- RHA2A (RING-H2 finger A2A)
- RHA2B (RING-H2 finger protein 2B)
